Pathway: Lysine degradation - Glutamicibacter protophormiae
KEGG pathway gpr00310
Organism: Glutamicibacter protophormiae (Prokaryotes > Bacteria > Actinomycetota > Glutamicibacter)
Genes are placed on KEGG's reference pathway by orthology. The organism may not use every step.
Only part of this genome's gene assignments is listed here.
Class: Metabolism > Amino acid metabolism

Reactions
  5-Aminopentanoate <=> 5-Oxopentanoate. 5-Aminopentanoate + 2-Oxoglutarate <=> 5-Oxopentanoate + L-Glutamate (R02274, EC 2.6.1.48). Catalysed by 4-aminobutyrate aminotransferase / (S)-3-amino-2-methylpropionate transaminase / 5-aminovalerate transaminase: JQN66_03195, gabT (JQN66_12355).
  5-Oxopentanoate <=> Glutarate. 5-Oxopentanoate + NAD+ + H2O <=> Glutarate + NADH + H+ (R02401, EC 1.2.1.20). Catalysed by succinate-semialdehyde dehydrogenase / glutarate-semialdehyde dehydrogenase: JQN66_04115, JQN66_13585, JQN66_15605, JQN66_17530.
  (S)-2-Hydroxyglutarate => 2-Oxoglutarate. (S)-2-Hydroxyglutarate + Quinone <=> 2-Oxoglutarate + Hydroquinone (R12217, EC 1.1.5.13). Catalysed by (S)-2-hydroxyglutarate dehydrogenase: lhgO (JQN66_17430).
  Glutaryl-CoA => Crotonoyl-CoA. Glutaryl-CoA + Electron-transferring flavoprotein <=> Crotonoyl-CoA + Reduced electron-transferring flavoprotein + CO2 (R02488, EC 1.3.8.6). Catalysed by glutaryl-CoA dehydrogenase: JQN66_01015, JQN66_03245, JQN66_13565.
  Acetoacetyl-CoA => Acetyl-CoA. 2 Acetyl-CoA <=> CoA + Acetoacetyl-CoA (R00238, EC 2.3.1.9). Catalysed by acetyl-CoA C-acetyltransferase: JQN66_07705, JQN66_08270, JQN66_09815, JQN66_14610, JQN66_16785, JQN66_16855, JQN66_17580.
  Enzyme N6-(dihydrolipoyl)lysine => Enzyme N6-(lipoyl)lysine. Enzyme N6-(dihydrolipoyl)lysine + NAD+ <=> Enzyme N6-(lipoyl)lysine + NADH + H+ (R07618, EC 1.8.1.4). Catalysed by dihydrolipoyl dehydrogenase: lpdA (JQN66_10685).
  4-Trimethylammoniobutanal => 4-Trimethylammoniobutanoate. 4-Trimethylammoniobutanal + NAD+ + H2O <=> 4-Trimethylammoniobutanoate + NADH + H+ (R03283, EC 1.2.1.3). Catalysed by aldehyde dehydrogenase (NAD+): JQN66_00315, JQN66_15430, JQN66_15825, JQN66_16205.
